Tetrahydrofolate interconversion in Amycolatopsis decaplanina DSM 44594

Class: One-carbon metabolism. Proteins placed by automatic annotation (unreviewed entries).

Member: glycine hydroxymethyltransferase (EC 2.1.2.1). Genes: glyA (H074_02855, M2XTH0), glyA (H074_17698, M2ZDI2)
  (6R)-5,10-methylene-5,6,7,8-tetrahydrofolate + glycine + H2O = (6S)-5,6,7,8-tetrahydrofolate + L-serine [RHEA:15481]
Member: methylenetetrahydrofolate reductase (NADH) (EC 1.5.1.54); methylenetetrahydrofolate reductase [NAD(P)H] (EC 1.5.1.20). Genes: H074_06904 (M2ZQ55)
  (6S)-5-methyl-5,6,7,8-tetrahydrofolate + NAD(+) = (6R)-5,10-methylene-5,6,7,8-tetrahydrofolate + NADH + H(+) [RHEA:19821]
Member: methenyltetrahydrofolate cyclohydrolase (EC 3.5.4.9); methylenetetrahydrofolate dehydrogenase (NADP(+)) (EC 1.5.1.5). Genes: folD (H074_08226, M2YLG7)
  (6R)-5,10-methenyltetrahydrofolate + H2O = (6R)-10-formyltetrahydrofolate + H(+) [RHEA:23700]
  (6R)-5,10-methylene-5,6,7,8-tetrahydrofolate + NADP(+) = (6R)-5,10-methenyltetrahydrofolate + NADPH [RHEA:22812]
